Pathway: Glycine, serine and threonine metabolism - Isoalcanivorax pacificus
KEGG pathway apac00260
Organism: Isoalcanivorax pacificus (Prokaryotes > Bacteria > other Gammaproteobacteria > Isoalcanivorax)
Projected from a reference pathway through KEGG orthologs, so not all of it need apply to this organism.
Class: Metabolism > Amino acid metabolism

[Threonine biosynthesis, aspartate => homoserine => threonine (module M00018, complete in this genome)]
1. L-Aspartate => 4-Phospho-L-aspartate. ATP + L-Aspartate <=> ADP + 4-Phospho-L-aspartate (R00480, EC 2.7.2.4). Catalysed by aspartate kinase: S7S_11170.
2. 4-Phospho-L-aspartate => L-Aspartate 4-semialdehyde. L-Aspartate 4-semialdehyde + Orthophosphate + NADP+ <=> 4-Phospho-L-aspartate + NADPH + H+ (R02291, EC 1.2.1.11). Catalysed by aspartate-semialdehyde dehydrogenase: S7S_08215, S7S_08220.
3. L-Aspartate 4-semialdehyde <=> L-Homoserine. L-Homoserine + NAD+ <=> L-Aspartate 4-semialdehyde + NADH + H+ (R01773, EC 1.1.1.3). Catalysed by homoserine dehydrogenase: S7S_04235. Alternatively: L-Homoserine + NADP+ <=> L-Aspartate 4-semialdehyde + NADPH + H+ (R01775, EC 1.1.1.3). Catalysed by homoserine dehydrogenase: S7S_04235.
4. L-Homoserine => O-Phospho-L-homoserine. ATP + L-Homoserine <=> ADP + O-Phospho-L-homoserine (R01771, EC 2.7.1.39). Catalysed by phosphoserine / homoserine phosphotransferase: thrH (S7S_09615); homoserine kinase type II: S7S_17645.
5. O-Phospho-L-homoserine => L-Threonine. O-Phospho-L-homoserine + H2O <=> L-Threonine + Orthophosphate (R01466, EC 4.2.3.1). Catalysed by threonine synthase: S7S_04240.

[Ectoine biosynthesis, aspartate => ectoine (module M00033, complete in this genome)]
1. L-Aspartate => 4-Phospho-L-aspartate. Reaction R00480 (S7S_11170), as in step 1 of module M00018.
2. 4-Phospho-L-aspartate => L-Aspartate 4-semialdehyde. Reaction R02291 (S7S_08215, S7S_08220), as in step 2 of module M00018.
3. L-Aspartate 4-semialdehyde => L-2,4-Diaminobutanoate. L-Glutamate + L-Aspartate 4-semialdehyde <=> 2-Oxoglutarate + L-2,4-Diaminobutanoate (R06977, EC 2.6.1.76). Catalysed by diaminobutyrate-2-oxoglutarate transaminase: S7S_15415.
4. L-2,4-Diaminobutanoate => N(gamma)-Acetyldiaminobutyrate. L-2,4-Diaminobutanoate + Acetyl-CoA <=> N(gamma)-Acetyldiaminobutyrate + CoA (R06978, EC 2.3.1.178). Catalysed by L-2,4-diaminobutyric acid acetyltransferase: S7S_15410.
5. N(gamma)-Acetyldiaminobutyrate => Ectoine. N(gamma)-Acetyldiaminobutyrate <=> H2O + Ectoine (R06979, EC 4.2.1.108). Catalysed by L-ectoine synthase: ectC (S7S_15420).

[Serine biosynthesis, glycerate-3P => serine (module M00020, complete in this genome)]
1. 3-Phospho-D-glycerate <=> 3-Phosphonooxypyruvate. 3-Phospho-D-glycerate + NAD+ <=> 3-Phosphonooxypyruvate + NADH + H+ (R01513, EC 1.1.1.95). Catalysed by D-3-phosphoglycerate dehydrogenase / 2-oxoglutarate reductase: S7S_00905, S7S_06450.
2. 3-Phosphonooxypyruvate <=> O-Phospho-L-serine. O-Phospho-L-serine + 2-Oxoglutarate <=> 3-Phosphonooxypyruvate + L-Glutamate (R04173, EC 2.6.1.52). Catalysed by phosphoserine aminotransferase: S7S_10735.
3. O-Phospho-L-serine => L-Serine. O-Phospho-L-serine + H2O <=> L-Serine + Orthophosphate (R00582, EC 3.1.3.3). Catalysed by phosphoserine phosphatase: S7S_15845; phosphoserine / homoserine phosphotransferase: thrH.

[Glycine cleavage system (module M00621, complete in this genome)]
1. Glycine + Lipoylprotein <=> [Protein]-S8-aminomethyldihydrolipoyllysine + CO2 (R03425, EC 1.4.4.2). Catalysed by glycine cleavage system P protein (glycine dehydrogenase) subunit 1: S7S_01030; glycine cleavage system P protein (glycine dehydrogenase) subunit 2: S7S_01035.
2. [Protein]-S8-aminomethyldihydrolipoyllysine + Tetrahydrofolate <=> Dihydrolipoylprotein + 5,10-Methylenetetrahydrofolate + Ammonia (R04125, EC 2.1.2.10). Catalysed by glycine cleavage system T protein (aminomethyltransferase): S7S_01020.
3. Dihydrolipoylprotein => Lipoylprotein. Dihydrolipoylprotein + NAD+ <=> Lipoylprotein + NADH + H+ (R03815, EC 1.8.1.4). Catalysed by dihydrolipoyl dehydrogenase: S7S_08010.
4. From the substrate of step 2: Glycine + Tetrahydrofolate => Ammonia + 5,10-Methylenetetrahydrofolate. Glycine + Tetrahydrofolate + NAD+ <=> 5,10-Methylenetetrahydrofolate + Ammonia + CO2 + NADH + H+ (R01221, EC 1.4.1.27). Catalysed by glycine cleavage system P protein (glycine dehydrogenase) subunit 1: S7S_01030; glycine cleavage system P protein (glycine dehydrogenase) subunit 2: S7S_01035; dihydrolipoyl dehydrogenase: S7S_08010; glycine cleavage system T protein (aminomethyltransferase): S7S_01020; glycine cleavage system H protein: S7S_01025.

[Further reactions]
* Glycine <=> L-Serine. 5,10-Methylenetetrahydrofolate + Glycine + H2O <=> Tetrahydrofolate + L-Serine (R00945, EC 2.1.2.1). Catalysed by glycine hydroxymethyltransferase: S7S_15595.
* L-Serine => Pyruvate. L-Serine <=> Pyruvate + Ammonia (R00220, EC 4.3.1.19). Catalysed by threonine dehydratase: S7S_00930.
* Ectoine => 5-Hydroxyectoine. Ectoine + 2-Oxoglutarate + Oxygen <=> 5-Hydroxyectoine + Succinate + CO2 (R08050, EC 1.14.11.55). Catalysed by ectoine hydroxylase: S7S_04430.
* Aminoacetone => Methylglyoxal. Aminoacetone + H2O + Oxygen <=> Methylglyoxal + Ammonia + Hydrogen peroxide (R02529, EC 1.4.3.4). Catalysed by monoamine oxidase: S7S_17000.
* L-Threonine => 2-Oxobutanoate. L-Threonine <=> 2-Oxobutanoate + Ammonia (R00996, EC 4.3.1.19). Catalysed by threonine dehydratase: S7S_00930.
* L-Threonine => L-2-Amino-3-oxobutanoic acid. L-Threonine + NAD+ <=> L-2-Amino-3-oxobutanoic acid + NADH + H+ (R01465, EC 1.1.1.103). Catalysed by threonine 3-dehydrogenase: S7S_06970.
* L-Serine => Phosphatidylserine. CDP-diacylglycerol + L-Serine <=> CMP + Phosphatidylserine (R01800, EC 2.7.8.8). Catalysed by CDP-diacylglycerol---serine O-phosphatidyltransferase: S7S_03470.
* L-Serine => L-Tryptophan. L-Serine + Indoleglycerol phosphate <=> L-Tryptophan + D-Glyceraldehyde 3-phosphate + H2O (R02722, EC 4.2.1.20). Catalysed by tryptophan synthase alpha chain: S7S_08245; tryptophan synthase beta chain: S7S_08240.
* D-Glycerate <=> Hydroxypyruvate. D-Glycerate + NAD+ <=> Hydroxypyruvate + NADH + H+ (R01388, EC 1.1.1.29). Catalysed by glycerate dehydrogenase: S7S_16905.
* 2-Phospho-D-glycerate <=> 3-Phospho-D-glycerate (R01518, EC 5.4.2.11). Catalysed by 2,3-bisphosphoglycerate-dependent phosphoglycerate mutase: S7S_10835.

[Modules complete in this genome]
* Serine biosynthesis, glycerate-3P => serine (M00020)
* Ectoine biosynthesis, aspartate => ectoine (M00033)
* Threonine biosynthesis, aspartate => homoserine => threonine (M00018)
* Glycine cleavage system (M00621)
